Butanoate metabolism - Vanderwaltozyma polyspora
KEGG pathway vpo00650
Organism: Vanderwaltozyma polyspora (Eukaryotes > Fungi > Ascomycetes > Saccharomycetes)
Derived from the reference map by orthology, which does not show that the pathway is active here.
Class: Metabolism > Carbohydrate metabolism

GABA (gamma-Aminobutyrate) shunt (module M00027, partly present):
1) L-Glutamate => 4-Aminobutanoate. Reaction R00261. No gene is listed for this step.
2) 4-Aminobutanoate <=> Succinate semialdehyde. 4-Aminobutanoate + 2-Oxoglutarate <=> Succinate semialdehyde + L-Glutamate (R01648, EC 2.6.1.19). Catalysed by 4-aminobutyrate aminotransferase / (S)-3-amino-2-methylpropionate transaminase: Kpol_1064p60.
3) Succinate semialdehyde => Succinate. Succinate semialdehyde + NAD+ + H2O <=> Succinate + NADH + H+ (R00713, EC 1.2.1.16). Catalysed by succinate-semialdehyde dehydrogenase / glutarate-semialdehyde dehydrogenase: Kpol_1045p64. Alternatively: Succinate semialdehyde + NADP+ + H2O <=> Succinate + NADPH + H+ (R00714, EC 1.2.1.16, 1.2.1.79). Catalysed by succinate-semialdehyde dehydrogenase / glutarate-semialdehyde dehydrogenase: Kpol_1045p64.

Further reactions:
- Acetyl-CoA <=> Acetoacetyl-CoA. 2 Acetyl-CoA <=> CoA + Acetoacetyl-CoA (R00238, EC 2.3.1.9). Catalysed by acetyl-CoA C-acetyltransferase: Kpol_1007p15.
- Acetoacetyl-CoA + Acetyl-CoA => (S)-3-Hydroxy-3-methylglutaryl-CoA. (S)-3-Hydroxy-3-methylglutaryl-CoA + CoA <=> Acetyl-CoA + H2O + Acetoacetyl-CoA (R01978, EC 2.3.3.10). Catalysed by hydroxymethylglutaryl-CoA synthase: Kpol_541p22.
- Pyruvate => (S)-2-Acetolactate. (S)-2-Acetolactate + CO2 <=> 2 Pyruvate (R00226, EC 2.2.1.6). Catalysed by acetolactate synthase I/II/III large subunit: Kpol_297p12; acetolactate synthase I/III small subunit: Kpol_487p4.
- (R)-Acetoin <=> (R,R)-Butane-2,3-diol. (R,R)-Butane-2,3-diol + NAD+ <=> (R)-Acetoin + NADH + H+ (R02946, EC 1.1.1.4). Catalysed by (R,R)-butanediol dehydrogenase / meso-butanediol dehydrogenase / diacetyl reductase: Kpol_1049p18.
- Diacetyl => (R)-Acetoin. (R)-Acetoin + NAD+ <=> Diacetyl + NADH + H+ (R02855, EC 1.1.1.303). Catalysed by (R,R)-butanediol dehydrogenase / meso-butanediol dehydrogenase / diacetyl reductase: Kpol_1049p18.
- meso-2,3-Butanediol <=> (S)-Acetoin. meso-2,3-Butanediol + NAD+ <=> (S)-Acetoin + NADH + H+ (R10504, EC 1.1.1.-). Catalysed by (R,R)-butanediol dehydrogenase / meso-butanediol dehydrogenase / diacetyl reductase: Kpol_1049p18.
